Vitamin B2 metabolism in Rodentibacter pneumotropicus DSM 21403
Subsystem of AGORA2 Rodentibacter pneumotropicus DSM 21403, a genome-scale metabolic model of Rodentibacter pneumotropicus DSM 21403, version 2.01. It holds 11 reactions and 10 genes.

reaction | equation | compartment | EC | gene rule | PMID
DB4PS: 3,4-Dihydroxy-2-butanone-4-phosphate synthase | D-ribulose 5-phosphate(2-) -> 3,4-dihydroxy-2-butanone 4-phosphate + Formate + proton | cytosol | 4.1.99.12 | A3GE_RS0103725 and A3GE_RS0105200 | -
RBFSa: riboflavin synthase | 4-(1-D-Ribitylamino)-5-aminouracil + 3,4-dihydroxy-2-butanone 4-phosphate -> 6,7-Dimethyl-8-(1-D-ribityl)lumazine + 2 Water + hydrogenphosphate | cytosol | 2.5.1.9 | A3GE_RS0102080 | -
RBFSb: riboflavin synthase | 2 6,7-Dimethyl-8-(1-D-ribityl)lumazine -> 4-(1-D-Ribitylamino)-5-aminouracil + Riboflavin | cytosol | 2.5.1.9 | A3GE_RS0108595 | -
RBFK: Riboflavin Kinase | ATP + Riboflavin -> ADP + FMN + proton | cytosol | 2.7.1.26 | A3GE_RS0106215 and A3GE_RS0106215 | -
FMNAT: FMN Adenylyltransferase | ATP + FMN + proton -> Flavin adenine dinucleotide oxidized + Diphosphate | cytosol | 2.7.7.2 | A3GE_RS0106215 and A3GE_RS0106215 | -
FERO: Ferroxidase | 4 Fe2+ + 4 proton + O2 -> 4 Fe3+ + 2 Water | cytosol | 1.16.3.1 | A3GE_RS0102550 | -
GTPCII: GTP cyclohydrolase II | GTP + 3 Water -> 2,5-Diamino-6-hydroxy-4-(5-phosphoribosylamino)-pyrimidine + Formate + 2 proton + Diphosphate | cytosol | 3.5.4.25 | A3GE_RS0103725 | -
DHPPDA: diaminohydroxyphosphoribosylaminopyrimidine deaminase | 2,5-Diamino-6-hydroxy-4-(5-phosphoribosylamino)-pyrimidine + Water + proton -> 5-Amino-6-(5-phosphoribosylamino)uracil + Ammonium | cytosol | 3.5.4.26 | A3GE_RS0107150 and A3GE_RS0107150 | -
APRAUR: 5-amino-6-(5-phosphoribosylamino)uracil reductase | 5-Amino-6-(5-phosphoribosylamino)uracil + proton + Nicotinamide adenine dinucleotide phosphate - reduced -> 5-Amino-6-(5-phosphoribitylamino)uracil + Nicotinamide adenine dinucleotide phosphate | cytosol | 1.1.1.193 | A3GE_RS0107150 | -
GTPDPK: GTP diphosphokinase | ATP + GTP -> AMP + Guanosine 3-diphosphate 5-triphosphate + proton | cytosol | 2.7.6.5 | A3GE_RS0105435 or A3GE_RS0110005 | -
NTD5_a: 5-Nucleotidase (dTMP) | Water + NMN -> hydrogenphosphate + N-Ribosylnicotinamide | cytosol | 3.1.3.35, 3.1.3.5, 3.1.3.89 | A3GE_RS0109765 | -